Pathway: Nicotinate and nicotinamide metabolism - Alistipes communis
KEGG pathway acou00760
Organism: Alistipes communis (Prokaryotes > Bacteria > Bacteroidota > Alistipes)
Projected from a reference pathway through KEGG orthologs, so not all of it need apply to this organism.
Class: Metabolism > Metabolism of cofactors and vitamins

## NAD biosynthesis, aspartate => quinolinate => NAD (module M00115, complete in this genome)
(1) L-Aspartate => Iminoaspartate. L-Aspartate + Oxygen <=> Iminoaspartate + Hydrogen peroxide (R00481, EC 1.4.3.16). Catalysed by L-aspartate oxidase: A5CBH24_13980.
(2) Iminoaspartate => Quinolinate. Quinolinate + 2 H2O + Orthophosphate <=> Iminoaspartate + Glycerone phosphate (R04292, EC 2.5.1.72). Catalysed by quinolinate synthase: nadA (A5CBH24_11040).
(3) Quinolinate => Nicotinate D-ribonucleotide. Nicotinate D-ribonucleotide + Diphosphate + CO2 <=> Quinolinate + 5-Phospho-alpha-D-ribose 1-diphosphate (R03348, EC 2.4.2.19). Catalysed by nicotinate-nucleotide pyrophosphorylase (carboxylating): A5CBH24_05990.
(4) Nicotinate D-ribonucleotide <=> Deamino-NAD+. ATP + Nicotinate D-ribonucleotide <=> Diphosphate + Deamino-NAD+ (R03005, EC 2.7.7.18). Catalysed by nicotinate-nucleotide adenylyltransferase: A5CBH24_24530.
(5) Deamino-NAD+ => NAD+. ATP + Deamino-NAD+ + L-Glutamine + H2O <=> AMP + Diphosphate + NAD+ + L-Glutamate (R00257, EC 6.3.5.1). Catalysed by NAD+ synthase (glutamine-hydrolysing): A5CBH24_02380, A5CBH24_05830.

## Further reactions
- Nicotinate D-ribonucleotide => Nicotinate D-ribonucleoside. Nicotinate D-ribonucleotide + H2O <=> Nicotinate D-ribonucleoside + Orthophosphate (R03346, EC 3.1.3.5). Catalysed by 5'/3'-nucleotidase: surE (A5CBH24_08060); 5'-nucleotidase / UDP-sugar diphosphatase: A5CBH24_15500.
- Nicotinate D-ribonucleoside <=> Nicotinate. Nicotinate D-ribonucleoside + Orthophosphate <=> Nicotinate + alpha-D-Ribose 1-phosphate + H+ (R02295, EC 2.4.2.1). Catalysed by purine-nucleoside phosphorylase: A5CBH24_26420.
- Nicotinamide D-ribonucleotide <=> NAD+. ATP + Nicotinamide D-ribonucleotide <=> Diphosphate + NAD+ (R00137, EC 2.7.7.18). Catalysed by nicotinate-nucleotide adenylyltransferase: A5CBH24_24530.
- NAD+ => NADP+. ATP + NAD+ <=> ADP + NADP+ (R00104, EC 2.7.1.23). Catalysed by NAD+ kinase: nadK (A5CBH24_08490).
- NAD+ => Nicotinamide. NAD+ + Histone N6-acetyl-L-lysine + H2O <=> Nicotinamide + Histone-L-lysine + O-Acetyl-ADP-ribose + H+ (R10633, EC 2.3.1.286). Catalysed by NAD-dependent protein deacetylase/lipoamidase: cobB (A5CBH24_21350).
- NAD+ => Nicotinamide. NAD+ + Protein N6-acetyl-L-lysine + H2O <=> Nicotinamide + Protein lysine + O-Acetyl-ADP-ribose + H+ (R10634, EC 2.3.1.286). Catalysed by NAD-dependent protein deacetylase/lipoamidase: cobB.
- Nicotinamide D-ribonucleotide => Nicotinamide-beta-riboside. Nicotinamide D-ribonucleotide + H2O <=> Nicotinamide-beta-riboside + Orthophosphate (R02323, EC 3.1.3.5). Catalysed by 5'/3'-nucleotidase: surE; 5'-nucleotidase / UDP-sugar diphosphatase: A5CBH24_15500.
- Nicotinamide-beta-riboside <=> Nicotinamide. Nicotinamide-beta-riboside + Orthophosphate <=> Nicotinamide + alpha-D-Ribose 1-phosphate (R02294, EC 2.4.2.1). Catalysed by purine-nucleoside phosphorylase: A5CBH24_26420.

## Modules complete in this genome
- NAD biosynthesis, aspartate => quinolinate => NAD (M00115)
